Phosphatidylglycerol biosynthesis in Oceanobacillus chungangensis

Class: Phospholipid metabolism. Proteins placed by automatic annotation (unreviewed entries).

Sub-pathway: phosphatidylglycerol from CDP-diacylglycerol
Step 1 of 2: CDP-diacylglycerol--glycerol-3-phosphate 1-phosphatidyltransferase (EC 2.7.8.5). Genes: CWR45_12385 (A0A3D8PQ99), pgsA (CWR45_10590, A0A3D8PS19)
  a CDP-1,2-diacyl-sn-glycerol + sn-glycerol 3-phosphate = a 1,2-diacyl-sn-glycero-3-phospho-(1'-sn-glycero-3'-phosphate) + CMP + H(+) [RHEA:12593]
